A KEGG organism pathway
Organism: Roseovarius mucosus (Prokaryotes > Bacteria > Alphaproteobacteria > Roseovarius)
The steps and any description are KEGG's general ones. This genome's genes are matched to them by orthology.
Only part of this genome's gene assignments is listed here.

[Genes]
icd (ROSMUCSMR3_01738): isocitrate dehydrogenase [K00031; EC 1.1.1.42]
ROSMUCSMR3_01935: alanine-glyoxylate transaminase / serine-glyoxylate transaminase / serine-pyruvate transaminase [K00830; EC 2.6.1.44, 2.6.1.45, 2.6.1.51]
ROSMUCSMR3_03456: alanine-glyoxylate transaminase / serine-glyoxylate transaminase / serine-pyruvate transaminase [K00830; EC 2.6.1.44, 2.6.1.45, 2.6.1.51]
ROSMUCSMR3_03722: alanine-glyoxylate transaminase / serine-glyoxylate transaminase / serine-pyruvate transaminase [K00830; EC 2.6.1.44, 2.6.1.45, 2.6.1.51]
liuE (ROSMUCSMR3_00240): hydroxymethylglutaryl-CoA lyase [K01640; EC 4.1.3.4]
uctC (ROSMUCSMR3_01777): alpha-methylacyl-CoA racemase [K01796; EC 5.1.99.4]
ROSMUCSMR3_02767: long-chain-fatty-acid---CoA ligase [K01897; EC 6.2.1.3]
nudC (ROSMUCSMR3_01515): NAD+ diphosphatase [K03426; EC 3.6.1.22]
katA (ROSMUCSMR3_03289): catalase [K03781; EC 1.11.1.6]
katA (ROSMUCSMR3_04090): catalase [K03781; EC 1.11.1.6]
sodB (ROSMUCSMR3_01069): superoxide dismutase, Fe-Mn family [K04564; EC 1.15.1.1]

This pathway is Peroxisome - Roseovarius mucosus.
KEGG pathway rmm04146
Class: Cellular Processes > Transport and catabolism
